Organism: Oryza sativa ssp. indica
Source: MapMan bin assignment (PLAZA 5.0)

Large subunit (1):
OsR498G0101368900.01

Small subunit (1):
OsR498G0204625500.01

MapMan bin: Nucleotide metabolism > pyrimidines > de novo biosynthesis > carbamoyl phosphate synthetase heterodimer
Identifier: 6.2.1.1
Parent bin: Nucleotide metabolism > pyrimidines > de novo biosynthesis
Child terms with annotated genes: Nucleotide metabolism > pyrimidines > de novo biosynthesis > carbamoyl phosphate synthetase heterodimer > large subunit (1); Nucleotide metabolism > pyrimidines > de novo biosynthesis > carbamoyl phosphate synthetase heterodimer > small subunit (1)
